MapMan bin: Protein biosynthesis > translation elongation > eEF1 aminoacyl-tRNA binding factor activity > eEF1B eEF1A-GDP-recycling complex > component eEF1B-gamma
Species: Lotus japonicus
Database: MapMan bin assignment (MapMan store resource 543)
Identifier: 17.4.1.2.2
Parent bin: Protein biosynthesis > translation elongation > eEF1 aminoacyl-tRNA binding factor activity > eEF1B eEF1A-GDP-recycling complex

Genes assigned to this bin (2):
- lotjagi4g1v0458900
- lotjagi5g1v0177900
